Organism: Pan troglodytes

Ligands in cell-cell communication lists:
1. MST1: listed by ConnectomeDB2025; inferred from the human pair; PMID 8062829, 9045873

Receptor: MST1R